Ubiquinone and other terpenoid-quinone biosynthesis - Cylindrospermum stagnale
KEGG pathway csg00130
Organism: Cylindrospermum stagnale (Prokaryotes > Bacteria > Cyanobacteriota > Cylindrospermum)
Derived from the reference map by orthology, which does not show that the pathway is active here.
Class: Metabolism > Metabolism of cofactors and vitamins

## Phylloquinone biosynthesis, chorismate (+ phytyl-PP) => phylloquinol (module M00932, complete in this genome)
(1) Chorismate <=> Isochorismate (R01717, EC 5.4.4.2). Catalysed by menaquinone-specific isochorismate synthase: Cylst_5779, Cylst_6409.
(2) Isochorismate => 2-Succinyl-5-enolpyruvyl-6-hydroxy-3-cyclohexene-1-carboxylate. Isochorismate + 2-Oxoglutarate <=> 2-Succinyl-5-enolpyruvyl-6-hydroxy-3-cyclohexene-1-carboxylate + CO2 (R08165, EC 2.2.1.9). Catalysed by 2-succinyl-5-enolpyruvyl-6-hydroxy-3-cyclohexene-1-carboxylate synthase: Cylst_4901.
(3) 2-Succinyl-5-enolpyruvyl-6-hydroxy-3-cyclohexene-1-carboxylate => (1R,6R)-6-Hydroxy-2-succinylcyclohexa-2,4-diene-1-carboxylate. 2-Succinyl-5-enolpyruvyl-6-hydroxy-3-cyclohexene-1-carboxylate <=> (1R,6R)-6-Hydroxy-2-succinylcyclohexa-2,4-diene-1-carboxylate + Pyruvate (R08166, EC 4.2.99.20). Catalysed by 2-succinyl-6-hydroxy-2,4-cyclohexadiene-1-carboxylate synthase: Cylst_5362.
(4) (1R,6R)-6-Hydroxy-2-succinylcyclohexa-2,4-diene-1-carboxylate => 2-Succinylbenzoate. 2-Succinylbenzoate + H2O <=> (1R,6R)-6-Hydroxy-2-succinylcyclohexa-2,4-diene-1-carboxylate (R04031, EC 4.2.1.113). Catalysed by o-succinylbenzoate synthase: Cylst_5781.
(5) 2-Succinylbenzoate => 2-Succinylbenzoyl-CoA. ATP + 2-Succinylbenzoate + CoA <=> AMP + Diphosphate + 2-Succinylbenzoyl-CoA (R04030, EC 6.2.1.26). Catalysed by o-succinylbenzoate---CoA ligase: Cylst_5782.
(6) 2-Succinylbenzoyl-CoA <=> 1,4-Dihydroxy-2-naphthoyl-CoA. 2-Succinylbenzoyl-CoA <=> 1,4-Dihydroxy-2-naphthoyl-CoA + H2O (R07263, EC 4.1.3.36). Catalysed by naphthoate synthase: Cylst_4905.
(7) 1,4-Dihydroxy-2-naphthoyl-CoA => 1,4-Dihydroxy-2-naphthoate. 1,4-Dihydroxy-2-naphthoyl-CoA + H2O <=> 1,4-Dihydroxy-2-naphthoate + CoA (R07262, EC 3.1.2.28). Catalysed by 1,4-dihydroxy-2-naphthoyl-CoA hydrolase: Cylst_5783.
(8) 1,4-Dihydroxy-2-naphthoate => 2-Carboxy-1,4-naphthoquinone. Reaction R12254. No gene is listed for this step.
(9) 2-Carboxy-1,4-naphthoquinone + Phytyl diphosphate => 2-Phytyl-1,4-naphthoquinone. Phytyl diphosphate + 2-Carboxy-1,4-naphthoquinone <=> 2-Phytyl-1,4-naphthoquinone + Diphosphate + CO2 (R12255, EC 2.5.1.130). Catalysed by 2-carboxy-1,4-naphthoquinone phytyltransferase: Cylst_5780.
(10) 2-Phytyl-1,4-naphthoquinone => Demethylphylloquinol. 2-Phytyl-1,4-naphthoquinone + NADPH + H+ <=> Demethylphylloquinol + NADP+ (R11061, EC 1.6.5.12). Catalysed by demethylphylloquinone reductase: Cylst_6117.
(11) Demethylphylloquinol => Phylloquinol. Demethylphylloquinol + S-Adenosyl-L-methionine <=> Phylloquinol + S-Adenosyl-L-homocysteine (R04994, EC 2.1.1.329). Catalysed by demethylphylloquinol methyltransferase: Cylst_6194.

## Tocopherol/tocotorienol biosynthesis, homogentisate + phytyl/geranylgeranyl-PP => tocopherol/tocotorienol (module M00112, partly present)
(1) Phytyl diphosphate + Homogentisate => 2-Methyl-6-phytylquinol. Phytyl diphosphate + Homogentisate <=> 2-Methyl-6-phytylquinol + Diphosphate + CO2 (R07500, EC 2.5.1.115). Catalysed by homogentisate phytyltransferase / homogentisate geranylgeranyltransferase: Cylst_2833.
(2) 2-Methyl-6-phytylquinol => 2,3-Dimethyl-5-phytylquinol. Reaction R07501. No gene is listed for this step.
(3) 2,3-Dimethyl-5-phytylquinol <=> gamma-Tocopherol (R07502, EC 5.5.1.24). Catalysed by tocopherol cyclase: Cylst_5807.
(4) gamma-Tocopherol => alpha-Tocopherol. S-Adenosyl-L-methionine + gamma-Tocopherol <=> S-Adenosyl-L-homocysteine + alpha-Tocopherol (R07236, EC 2.1.1.95). Catalysed by tocopherol O-methyltransferase: Cylst_2832.
(5) From the product of step 1: 2-Methyl-6-phytylquinol <=> delta-Tocopherol (R07503, EC 5.5.1.24). Catalysed by tocopherol cyclase: Cylst_5807.
(6) delta-Tocopherol => beta-Tocopherol. delta-Tocopherol + S-Adenosyl-L-methionine <=> beta-Tocopherol + S-Adenosyl-L-homocysteine (R07504, EC 2.1.1.95). Catalysed by tocopherol O-methyltransferase: Cylst_2832.
(7) From the substrate of step 1: Geranylgeranyl diphosphate + Homogentisate => 6-Geranylgeranyl-2-methylbenzene-1,4-diol. Geranylgeranyl diphosphate + Homogentisate <=> Diphosphate + 6-Geranylgeranyl-2-methylbenzene-1,4-diol + CO2 (R10708, EC 2.5.1.116). Catalysed by homogentisate phytyltransferase / homogentisate geranylgeranyltransferase: Cylst_2833.
(8) 6-Geranylgeranyl-2-methylbenzene-1,4-diol => 6-Geranylgeranyl-2,3-dimethylbenzene-1,4-diol. Reaction R10710. No gene is listed for this step.
(9) 6-Geranylgeranyl-2,3-dimethylbenzene-1,4-diol => gamma-Tocotrienol. gamma-Tocotrienol <=> 6-Geranylgeranyl-2,3-dimethylbenzene-1,4-diol (R10624, EC 5.5.1.24). Catalysed by tocopherol cyclase: Cylst_5807.
(10) gamma-Tocotrienol => alpha-Tocotrienol. S-Adenosyl-L-methionine + gamma-Tocotrienol <=> S-Adenosyl-L-homocysteine + alpha-Tocotrienol (R10491, EC 2.1.1.95). Catalysed by tocopherol O-methyltransferase: Cylst_2832.
(11) From the product of step 7: 6-Geranylgeranyl-2-methylbenzene-1,4-diol => delta-Tocotrienol. delta-Tocotrienol <=> 6-Geranylgeranyl-2-methylbenzene-1,4-diol (R10623, EC 5.5.1.24). Catalysed by tocopherol cyclase: Cylst_5807.
(12) delta-Tocotrienol => beta-Tocotrienol. S-Adenosyl-L-methionine + delta-Tocotrienol <=> S-Adenosyl-L-homocysteine + beta-Tocotrienol (R10492, EC 2.1.1.95). Catalysed by tocopherol O-methyltransferase: Cylst_2832.

## Further reactions
* 4-Hydroxybenzoate + all-trans-Polyprenyl diphosphate => 4-Hydroxy-3-polyprenylbenzoate. all-trans-Polyprenyl diphosphate + 4-Hydroxybenzoate <=> 4-Hydroxy-3-polyprenylbenzoate + Diphosphate (R05000, EC 2.5.1.39). Catalysed by 4-hydroxybenzoate polyprenyltransferase: Cylst_6095.
* Chorismate <=> 4-Hydroxybenzoate. 4-Hydroxybenzoate + Pyruvate <=> Chorismate (R01302, EC 4.1.3.40). Catalysed by chorismate lyase: Cylst_5579.
* 4-Hydroxy-3-polyprenylbenzoate => 2-Polyprenylphenol. 2-Polyprenylphenol + CO2 <=> 4-Hydroxy-3-polyprenylbenzoate (R04985, EC 4.1.1.98). Catalysed by 4-hydroxy-3-polyprenylbenzoate decarboxylase: Cylst_2732; flavin prenyltransferase: Cylst_3816.
* 2-Polyprenyl-6-methoxyphenol => 2-Methoxy-6-all-trans-polyprenyl-1,4-benzoquinol. 2-Polyprenyl-6-methoxyphenol + Oxygen <=> 2-Methoxy-6-all-trans-polyprenyl-1,4-benzoquinol + H2O (R12658, EC 1.14.13.-). Catalysed by 2-octaprenyl-6-methoxyphenol hydroxylase: Cylst_5900.
* 3-(4-Hydroxyphenyl)pyruvate => Homogentisate. 3-(4-Hydroxyphenyl)pyruvate + Oxygen <=> Homogentisate + CO2 (R02521, EC 1.13.11.27). Catalysed by 4-hydroxyphenylpyruvate dioxygenase: Cylst_1048.
* 2-Polyprenyl-6-methoxyphenol + Oxygen <=> 2-Polyprenyl-6-methoxy-1,4-benzoquinone + H2O (R08773, EC 1.14.13.-). Catalysed by 2-octaprenyl-6-methoxyphenol hydroxylase: Cylst_5900.

## Modules complete in this genome
* Phylloquinone biosynthesis, chorismate (+ phytyl-PP) => phylloquinol (M00932)
